One subsystem of EMBL GEMs Hydrogenovibrio crunogenus XCL 2, a genome-scale metabolic model of Hydrogenovibrio crunogenus XCL 2: 12 reactions and 11 genes.
The model file names no subsystems; reactions are grouped by the subsystem or pathway that their identifiers have in BiGG, VMH, KEGG or MetaCyc, so a group may be only a fragment of its pathway.

- ATP + Alpha-D-Ribose 5-phosphate ⇌ AMP + H+ + 5-Phospho-alpha-D-ribose 1-diphosphate in the cytosol. Phosphoribosylpyrophosphate synthetase (EC 2.7.6.1), encoded by WP_011369813.1.
- ATP + 5-Phospho-alpha-D-ribose 1-diphosphate → Diphosphate + 1-(5-Phosphoribosyl)-ATP in the cytosol. ATP phosphoribosyltransferase (EC 2.4.2.17), encoded by WP_011370410.1.
- H2O + 1-(5-Phosphoribosyl)-ATP → H+ + Diphosphate + 1-(5-Phosphoribosyl)-AMP in the cytosol. Phosphoribosyl-ATP pyrophosphatase (EC 3.6.1.31), encoded by WP_011369639.1 or WP_011371387.1.
- H2O + 1-(5-Phosphoribosyl)-AMP → 1-(5-Phosphoribosyl)-5-[(5-phosphoribosylamino)methylideneamino]imidazole-4-carboxamide in the cytosol. Phosphoribosyl-AMP cyclohydrolase (EC 3.5.4.19), encoded by WP_011369639.1.
- 1-(5-Phosphoribosyl)-5-[(5-phosphoribosylamino)methylideneamino]imidazole-4-carboxamide ⇌ 5-[(5-phospho-1-deoxyribulos-1-ylamino)methylideneamino]-1-(5-phosphoribosyl)imidazole-4-carboxamide in the cytosol. 1-(5-phosphoribosyl)-5-[(5-phosphoribosylamino)methylideneamino)imidazole-4-carboxamide isomerase (EC 5.3.1.16), encoded by WP_011371385.1.
- L-Glutamine + 5-[(5-phospho-1-deoxyribulos-1-ylamino)methylideneamino]-1-(5-phosphoribosyl)imidazole-4-carboxamide → 5-Amino-1-(5-Phospho-D-ribosyl)imidazole-4-carboxamide + D-erythro-1-(Imidazol-4-yl)glycerol 3-phosphate + L-Glutamate + H+ in the cytosol. Imidazole-glycerol-3-phosphate synthase (EC 4.1.3.-), encoded by WP_011371384.1 and WP_011371386.1.
- D-erythro-1-(Imidazol-4-yl)glycerol 3-phosphate → H2O + 3-(Imidazol-4-yl)-2-oxopropyl phosphate in the cytosol. Imidazoleglycerol-phosphate dehydratase (EC 4.2.1.19), encoded by WP_011371383.1.
- L-Glutamate + 3-(Imidazol-4-yl)-2-oxopropyl phosphate → 2-Oxoglutarate + L-Histidinol phosphate in the cytosol. Histidinol-phosphate transaminase (EC 2.6.1.9), encoded by WP_011370012.1.
- H2O + L-Histidinol phosphate → L-Histidinol + Phosphate in the cytosol. Histidinol-phosphatase (EC 3.1.3.15), encoded by WP_011369777.1.
- H2O + L-Histidinol + 2 Nicotinamide adenine dinucleotide → 3 H+ + L-Histidine + 2 Nicotinamide adenine dinucleotide - reduced in the cytosol. Histidinol dehydrogenase (EC 1.1.1.23), encoded by WP_011370411.1.
- L-Histidine → Ammonium + Urocanate in the cytosol. Histidase r (EC 4.3.1.3), no gene assigned.
- H2O + Urocanate → 4-Imidazolone-5-propanoate in the cytosol. Urocanase (EC 4.2.1.49), no gene assigned.

Subsystem: Histidine metabolism